EMBL GEMs Bartonella birtlesii IBS 325: Oxidative Phosphorylation
Organism: Bartonella birtlesii IBS 325
8 reactions and 9 genes.
The model file names no subsystems; reactions are grouped by the subsystem or pathway that their identifiers have in BiGG, VMH, KEGG or MetaCyc, so a group may be only a fragment of its pathway.

- 4 H+ [cytosol] + 0.5 O2 [cytosol] + Ubiquinol-8 [cytosol] -> H2O [cytosol] + Ubiquinone-8 [cytosol] + 4 H+ [periplasm]. Cytochrome oxidase bo3 (ubiquinol-8: 4 protons) (periplasm), encoded by WP_006590075.1 and WP_006590076.1 and WP_017196172.1 and WP_017196173.1.
- Glycerol 3-phosphate + Ubiquinone-8 -> Dihydroxyacetone phosphate + Ubiquinol-8 in the cytosol. Glycerol-3-phosphate dehydrogenase (ubiquinone-8), encoded by WP_017196442.1.
- L-Lactate + Ubiquinone-8 -> Pyruvate + Ubiquinol-8 in the cytosol. L-Lactate dehydrogenase (ubiquinone) (EC 1.1.2.3), encoded by WP_006589057.1.
- L-Lactate + Menaquinone 8 -> Menaquinol 8 + Pyruvate in the cytosol. L-Lactate dehydrogenase (menaquinone) (EC 1.1.2.3), encoded by WP_006589057.1.
- H+ + NADPH + Ubiquinone-8 -> NADP+ + Ubiquinol-8 in the cytosol. NADPH Quinone Reductase (Ubiquinone-8), encoded by WP_006589556.1.
- H+ + NADPH + Ubiquinone -> NADP+ + Ubiquinol in the cytosol. QRr, encoded by WP_006589556.1.
- H+ + NADPH + Oxidized thioredoxin -> NADP+ + Reduced thioredoxin in the cytosol. Thioredoxin reductase (NADPH) (EC 1.8.1.9), encoded by WP_017196582.1 or (WP_006589986.1 and WP_017196582.1).
- Ubiquinol-8 [cytosol] + 2 H+ [periplasm] + Thiosulfate [periplasm] -> 2 H+ [cytosol] + Ubiquinone-8 [cytosol] + Hydrogen sulfide [periplasm] + Sulfite [periplasm]. Thiosulfate Dehydrogenase ubiquinone 8  periplasm, no gene assigned.

Genes: WP_006590075.1, WP_006590076.1, WP_017196172.1, WP_017196173.1, WP_017196442.1, WP_006589057.1, WP_006589556.1, WP_017196582.1, WP_006589986.1